One subsystem of Gut microbiome atlas model msp_2014, a genome-scale metabolic model of unclassified Ruminococcaceae (metagenomic species pangenome msp_2014): 9 reactions.
The model file names no subsystems; reactions are grouped by the subsystem or pathway that their identifiers have in BiGG, VMH, KEGG or MetaCyc, so a group may be only a fragment of its pathway.

1. Glycerol:NAD+ oxidoreductase, EC 1.1.1.1, 1.1.1.2, 1.1.1.21, 1.1.1.72
   NADH + H+ + D-Glyceraldehyde -> NAD + Glycerol  (cytosol)

2. Glycerol:NADP+ oxidoreductase, EC 1.1.1.1, 1.1.1.2, 1.1.1.21, 1.1.1.72
   NADPH + H+ + D-Glyceraldehyde -> NADP + Glycerol  (cytosol)

3. propane-1,3-diol:NAD+ 1-oxidoreductase, EC 1.1.1.202
   NADH + H+ + 3-Hydroxypropanal -> NAD + 1,3-Propanediol  (cytosol)

4. acyl-CoA:sn-glycerol-3-phosphate 1-O-acyltransferase, EC 2.3.1.15
   Glycerol-3-phosphate + Acyl-CoA -> CoA + 1-Acyl-sn-glycerol 3-phosphate  (cytosol)

5. 1-acylglycerol-3-phosphate O-acyltransferase, EC 2.3.1.51
   1-Acyl-sn-glycerol 3-phosphate + Acyl-CoA -> CoA + 1,2-diacyl-sn-glycerol 3-phosphate  (cytosol)

6. ATP:1,2-diacylglycerol 3-phosphotransferase, EC 2.7.1.107
   ATP + 1,2-Diacyl-sn-glycerol -> ADP + 1,2-diacyl-sn-glycerol 3-phosphate  (cytosol)

7. 1,2-Diacyl-sn-glycerol acylhydrolase, EC 3.1.1.3, 3.1.1.79
   H2O + 1,2-Diacyl-sn-glycerol -> Carboxylic acid + H+ + Glyceride  (cytosol)

8. Glycerol-ester acylhydrolase, EC 3.1.1.23, 3.1.1.79
   H2O + Glyceride -> Carboxylic acid + H+ + Glycerol  (cytosol)

9. Digalactosyl-diacylglycerol galactohydrolase, EC 3.2.1.22
   H2O + DGDG -> Galactose + MGDG  (cytosol)

Subsystem: Glycerolipid metabolism